Insulin signaling pathway - Numenius arquata (Eurasian curlew)
KEGG pathway narq04910
Organism: Numenius arquata (Eurasian curlew) (Eukaryotes > Animals > Birds > other Neoaves)
Derived from the reference map by orthology, which does not show that the pathway is active here.
Only part of this genome's gene assignments is listed here.
Class: Organismal Systems > Endocrine system

Insulin binding to its receptor results in the tyrosine phosphorylation of insulin receptor substrates (IRS) by the insulin receptor tyrosine kinase (INSR). This allows association of IRSs with the regulatory subunit of phosphoinositide 3-kinase (PI3K). PI3K activates 3-phosphoinositide-dependent protein kinase 1 (PDK1), which activates Akt, a serine kinase. Akt in turn deactivates glycogen synthase kinase 3 (GSK-3), leading to activation of glycogen synthase (GYS) and thus glycogen synthesis. Activation of Akt also results in the translocation of GLUT4 vesicles from their intracellular pool to the plasma membrane, where they allow uptake of glucose into the cell. Akt also leads to mTOR-mediated activation of protein synthesis by eIF4 and p70S6K. The translocation of GLUT4 protein is also elicited through the CAP/Cbl/TC10 pathway, once Cbl is phosphorylated by INSR. Other signal transduction proteins interact with IRS including GRB2. GRB2 is part of the cascade including SOS, RAS, RAF and MEK that leads to activation of mitogen-activated protein kinase (MAPK) and mitogenic responses in the form of gene transcription. SHC is another substrate of INSR. When tyrosine phosphorylated, SHC associates with GRB2 and can thus activate the RAS/MAPK pathway independently of IRS-1.

Interactions and regulation (reference wiring, genes placed by orthology):
- Key: -> activation, -| inhibition, => induced expression, =| repressed expression, --- binding, -+- dissociation, ..> indirect effect, -/- lost interaction, ... state change.
- SORBS1 --- FLOT1
- RAPGEF1 --- CBL
- RAPGEF1 -> RHOQ
- CRKL/CRK -> RHOQ
- EXOC7 --- RHOQ
- SOCS1/SOCS3/SOCS4 -| INSR (dephosphorylation)
- INSR -> SH2B2; CBL; SHC1 group (SHC1, SHC2, SHC3, SHC4); IRS1/IRS2/IRS4 (phosphorylation)
- SH2B2 -> CBL (inhibition)
- IRS1/IRS2/IRS4 -> GRB2; PIK3CB group (PIK3CB, PIK3CA, PIK3CD, PIK3R3, PIK3R2, PIK3R1)
- PIK3CB group -> PRKCZ/PRKCI; PDPK1; the complex of RPTOR + MTOR via Phosphatidylinositol-3,4,5-trisphosphate
- PRKCZ/PRKCI ..> SREBF1
- SREBF1 -> ACACA/ACACB; FASN; HK1 group (HK1, HK3, HK2, GCK, 141469314 [HK]) (indirect effect)
- PDPK1 -> AKT1/AKT3; RPS6KB1 (phosphorylation)
- PDPK1 -> PRKCZ/PRKCI (phosphorylation)
- AKT1/AKT3 -> the complex of RPTOR + MTOR (phosphorylation)
- AKT1/AKT3 -| FOXO1; GSK3B; TSC2 (phosphorylation)
- AKT1/AKT3 ..> PPP1CB group (PPP1CB, PPP1CC, PPP1CA, PPP1R3B, PPP1R3C, PPP1R3D, PPP1R3E, 141475768 [PPP1R3])
- GSK3B -| GYS2 (phosphorylation)
- GYS2 -> Starch
- FOXO1 -+- PPARGC1A
- FOXO1 => G6PC2/G6PC1/G6PC3; 141476929 [FBP]; PCK1
- PPP1CB group -| PHKG1 group (PHKG1, PHKA1, PHKA2, PHKB, 141479094 [CALM]) (dephosphorylation)
- PPP1CB group -> GYS2 (dephosphorylation)
- PHKG1 group -> PYGL/PYGB (phosphorylation)
- PYGL/PYGB -| Starch
- the complex of RPTOR + MTOR -> RPS6KB1 (phosphorylation)
- the complex of RPTOR + MTOR -| EIF4EBP1 (phosphorylation)
- RPS6KB1 -> RPS6
- GRB2 -> SOS2/SOS1
- SOS2/SOS1 -> HRAS/KRAS/NRAS
- HRAS/KRAS/NRAS -> BRAF/RAF1
- BRAF/RAF1 -> MAP2K1/MAP2K2 (phosphorylation)
- MAP2K1/MAP2K2 -> MAPK1 (phosphorylation)
- MAPK1 -> MKNK1 (phosphorylation)
- SHC1 group -> GRB2
- PTPN1 -| INSR; IRS1/IRS2/IRS4 (dephosphorylation)
- INPPL1/141464335 [SHIP2] -| Phosphatidylinositol-3,4,5-trisphosphate
- PRKAA2 group (PRKAA2, PRKAA1, PRKAB2, PRKAB1, PRKAG3, PRKAG2, PRKAG1, 141476565 [PRKAA]) -| ACACA/ACACB (phosphorylation)
- INS -> INSR
- MAPK8/MAPK10/MAPK9 -| IRS1/IRS2/IRS4 (phosphorylation)
- IKBKB -| IRS1/IRS2/IRS4 (phosphorylation)
- PTPRF -| INSR; IRS1/IRS2/IRS4 (dephosphorylation)
- PTPRF ..> SHC1 group
- the complex of TSC2 + TSC1 -| RHEB
- RHEB -> the complex of RPTOR + MTOR
- 3',5'-Cyclic AMP -> PRKACB group (PRKACB, PRKAR2A, PRKAR1B, PRKAR1A, PRKAR2B)

Genes:
- FASN (141472793): fatty acid synthase, animal type [K00665; EC 2.3.1.85]
- PYGL (141465157): glycogen phosphorylase [K00688; EC 2.4.1.1]
- PYGB (141479419): glycogen phosphorylase [K00688; EC 2.4.1.1]
- GYS2 (141477010): glycogen synthase [K00693; EC 2.4.1.11]
- HK1 (141469190): hexokinase [K00844; EC 2.7.1.1]
- 141469314: hexokinase [K00844; EC 2.7.1.1]
- HK3 (141470195): hexokinase [K00844; EC 2.7.1.1]
- HK2 (141475778): hexokinase [K00844; EC 2.7.1.1]
- PHKG1 (141473151): phosphorylase kinase gamma subunit [K00871; EC 2.7.11.19]
- PIK3CB (141468285): phosphatidylinositol-4,5-bisphosphate 3-kinase catalytic subunit alpha/beta/delta [K00922; EC 2.7.1.153]
- PIK3CA (141468366): phosphatidylinositol-4,5-bisphosphate 3-kinase catalytic subunit alpha/beta/delta [K00922; EC 2.7.1.153]
- PIK3CD (141473907): phosphatidylinositol-4,5-bisphosphate 3-kinase catalytic subunit alpha/beta/delta [K00922; EC 2.7.1.153]
- G6PC2 (141463164): glucose-6-phosphatase [K01084; EC 3.1.3.9]
- G6PC1 (141474755): glucose-6-phosphatase [K01084; EC 3.1.3.9]
- G6PC3 (141474827): glucose-6-phosphatase [K01084; EC 3.1.3.9]
- PCK1 (141470962): phosphoenolpyruvate carboxykinase (GTP) [K01596; EC 4.1.1.32]
- ACACB (141472710): acetyl-CoA carboxylase / biotin carboxylase 2 [K01946; EC 6.4.1.2, 6.3.4.14, 2.1.3.15]
- 141479094: calmodulin, striated muscle [K02183]
- PIK3R3 (141467954): phosphoinositide-3-kinase regulatory subunit alpha/beta/delta [K02649]
- PIK3R2 (141475320): phosphoinositide-3-kinase regulatory subunit alpha/beta/delta [K02649]
- PIK3R1 (141477471): phosphoinositide-3-kinase regulatory subunit alpha/beta/delta [K02649]
- HRAS (141466173): GTPase HRas [K02833]
- RPS6 (141476885): small subunit ribosomal protein S6e [K02991]
- GSK3B (141472575): glycogen synthase kinase 3 beta [K03083; EC 2.7.11.26]
- SOS2 (141465218): son of sevenless [K03099]
- SOS1 (141466360): son of sevenless [K03099]
- 141476929: fructose-1,6-bisphosphatase isozyme 2 [K03841; EC 3.1.3.11]
- PRKACB (141467714): protein kinase A [K04345; EC 2.7.11.11]
- GRB2 (141473081): growth factor receptor-bound protein 2 [K04364]
- BRAF (141462556): B-Raf proto-oncogene serine/threonine-protein kinase [K04365; EC 2.7.11.1]
- RAF1 (141467178): RAF proto-oncogene serine/threonine-protein kinase [K04366; EC 2.7.11.1]
- MAP2K1 (141470484): mitogen-activated protein kinase kinase 1 [K04368; EC 2.7.12.2]
- MAP2K2 (141475361): mitogen-activated protein kinase kinase 2 [K04369; EC 2.7.12.2]
- MAPK1 (141472693): mitogen-activated protein kinase 1/3 [K04371; EC 2.7.11.24]
- MKNK1 (141468042): MAP kinase interacting serine/threonine kinase [K04372; EC 2.7.11.1]
- CRKL (141472492): C-crk adapter molecule crk [K04438]
- CRK (141473226): C-crk adapter molecule crk [K04438]
- MAPK8 (141469399): mitogen-activated protein kinase 8/9/10 (c-Jun N-terminal kinase) [K04440; EC 2.7.11.24]
- MAPK10 (141469635): mitogen-activated protein kinase 8/9/10 (c-Jun N-terminal kinase) [K04440; EC 2.7.11.24]
- MAPK9 (141470093): mitogen-activated protein kinase 8/9/10 (c-Jun N-terminal kinase) [K04440; EC 2.7.11.24]
- AKT1 (141466221): RAC serine/threonine-protein kinase [K04456; EC 2.7.11.1]
- AKT3 (141479015): RAC serine/threonine-protein kinase [K04456; EC 2.7.11.1]
- INS (141466120): insulin [K04526]
- INSR (141475492): insulin receptor [K04527; EC 2.7.10.1]
- RPS6KB1 (141473352): ribosomal protein S6 kinase beta [K04688; EC 2.7.11.1]
- SOCS1 (141471965): suppressor of cytokine signaling 1 [K04694]
- SOCS3 (141472993): suppressor of cytokine signaling 3 [K04696]
- SOCS4 (141465974): suppressor of cytokine signaling 4 [K04697]
- CBL (141474450): E3 ubiquitin-protein ligase CBL [K04707; EC 2.3.2.27]
- PRKAR2A (141467027): cAMP-dependent protein kinase regulator [K04739]
- PRKAR1B (141471687): cAMP-dependent protein kinase regulator [K04739]
- PRKAR1A (141472731): cAMP-dependent protein kinase regulator [K04739]
- PRKAR2B (141479030): cAMP-dependent protein kinase regulator [K04739]
- PTPRF (141468019): receptor-type tyrosine-protein phosphatase F [K05695; EC 3.1.3.48]
- PTPN1 (141470869): tyrosine-protein phosphatase non-receptor type 1 [K05696; EC 3.1.3.48]
- PRKCI (141468911): atypical protein kinase C iota type [K06069; EC 2.7.11.13]
- SORBS1 (141469098): sorbin and SH3 domain containing protein 1 [K06086]
- PPP1CB (141462462): serine/threonine-protein phosphatase PP1 catalytic subunit [K06269; EC 3.1.3.16]
- PPP1CC (141472330): serine/threonine-protein phosphatase PP1 catalytic subunit [K06269; EC 3.1.3.16]
- PPP1CA (141478037): serine/threonine-protein phosphatase PP1 catalytic subunit [K06269; EC 3.1.3.16]
- PDPK1 (141471766): 3-phosphoinositide dependent protein kinase-1 [K06276; EC 2.7.11.1]
- RAPGEF1 (141473807): Rap guanine nucleotide exchange factor 1 [K06277]
- SHC1 (141475822): SHC-transforming protein 1 [K06279]
- IRS2 (141464191): insulin receptor substrate 2 [K07187]
- IRS4 (141464554): insulin receptor substrate 2 [K07187]
- PPP1R3B (141464881): protein phosphatase 1 regulatory subunit 3A/B/C/D/E [K07189]
- PPP1R3C (141469333): protein phosphatase 1 regulatory subunit 3A/B/C/D/E [K07189]
- PPP1R3D (141470916): protein phosphatase 1 regulatory subunit 3A/B/C/D/E [K07189]
- PPP1R3E (141471570): protein phosphatase 1 regulatory subunit 3A/B/C/D/E [K07189]
- 141475768: protein phosphatase 1 regulatory subunit 3A/B/C/D/E [K07189]
- PHKA1 (141464658): phosphorylase kinase alpha/beta subunit [K07190]
- PHKA2 (141465941): phosphorylase kinase alpha/beta subunit [K07190]
- PHKB (141471578): phosphorylase kinase alpha/beta subunit [K07190]
- FLOT1 (141476180): flotillin [K07192]
- SH2B2 (141473268): SH2B adapter protein 2 [K07193]
- RHOQ (141479457): Ras homolog gene family, member Q [K07194]
- EXOC7 (141472754): exocyst complex component 7 [K07195]
- SREBF1 (141471665): sterol regulatory element-binding transcription factor 1 [K07197]
- PRKAA2 (141467968): 5'-AMP-activated protein kinase, catalytic alpha subunit [K07198; EC 2.7.11.31]
- 141476565: 5'-AMP-activated protein kinase, catalytic alpha subunit [K07198; EC 2.7.11.31]
- PRKAA1 (141477667): 5'-AMP-activated protein kinase, catalytic alpha subunit [K07198; EC 2.7.11.31]
- PRKAB2 (141466979): 5'-AMP-activated protein kinase, regulatory beta subunit [K07199]
- PRKAB1 (141472678): 5'-AMP-activated protein kinase, regulatory beta subunit [K07199]
- PRKAG3 (141463485): 5'-AMP-activated protein kinase, regulatory gamma subunit [K07200]
- PRKAG2 (141470981): 5'-AMP-activated protein kinase, regulatory gamma subunit [K07200]
- PRKAG1 (141476287): 5'-AMP-activated protein kinase, regulatory gamma subunit [K07200]
- FOXO1 (141464869): forkhead box protein O1 [K07201]
- PPARGC1A (141464301): alpha peroxisome proliferator-activated receptor gamma coactivator 1-alpha [K07202]
- MTOR (141474078): serine/threonine-protein kinase mTOR [K07203; EC 2.7.11.1]
- RPTOR (141473085): regulatory associated protein of mTOR [K07204]
- EIF4EBP1 (141475741): eukaryotic translation initiation factor 4E binding protein 1 [K07205]
- TSC1 (141473806): tuberous sclerosis 1 [K07206]
- TSC2 (141471671): tuberous sclerosis 2 [K07207]
- RHEB (141470905): Ras homolog enriched in brain [K07208]
- IKBKB (141475635): inhibitor of nuclear factor kappa-B kinase subunit beta [K07209; EC 2.7.11.10]
- KRAS (141462503): GTPase KRas [K07827]
- NRAS (141475241): GTPase NRas [K07828]
- ACACA (141473127): acetyl-CoA carboxylase / biotin carboxylase 1 [K11262; EC 6.4.1.2, 6.3.4.14, 2.1.3.15]
- GCK (141475786): glucokinase [K12407; EC 2.7.1.2]
- 141464335: phosphatidylinositol-3,4,5-trisphosphate 5-phosphatase 2 [K15909; EC 3.1.3.86]
- INPPL1 (141466423): phosphatidylinositol-3,4,5-trisphosphate 5-phosphatase 2 [K15909; EC 3.1.3.86]
- IRS1 (141468331): insulin receptor substrate 1 [K16172]
- SHC2 (141475337): SHC-transforming protein 2 [K17447]
- SHC3 (141476957): SHC-transforming protein 3 [K17448]
- SHC4 (141469934): SHC-transforming protein 4 [K17449]
- TBC1D4 (141467668): TBC1 domain family member 4 [K17902]
- PRKCZ (141474066): atypical protein kinase C zeta type [K18952; EC 2.7.11.13]
